A6IMZ9
Organism: Rattus norvegicus (translated from human by orthology)
Identifier: A6IMZ9

Regulation collected from pathway and interaction resources:
Binding partners, no direction known: Etfb [HINT, IntAct; PMID 27499296, 33961781]